Organism: Olivibacter domesticus. Proteins placed by automatic annotation (unreviewed entries).

Member: anhydro-N-acetylmuramic acid kinase (EC 2.7.1.170). Genes: anmK (SAMN05661044_02733, A0A1H7QVD8)
  1,6-anhydro-N-acetyl-beta-muramate + ATP + H2O = N-acetyl-D-muramate 6-phosphate + ADP + H(+) [RHEA:24952]

Pathway: 1,6-anhydro-N-acetylmuramate degradation (amino-sugar metabolism) in Olivibacter domesticus.
